L-valine biosynthesis in Microbacterium pseudoresistens

Class: Amino-acid biosynthesis. Proteins placed by automatic annotation (unreviewed entries).

Sub-pathway: L-valine from pyruvate
Step 1 of 4: acetolactate synthase (EC 2.2.1.6). Genes: BKA02_002228 (A0A7Y9EWF4), BKA02_002229 (A0A7Y9EWL3)
  2 pyruvate + H(+) = (2S)-2-acetolactate + CO2 [RHEA:25249]
Step 2 of 4: ketol-acid reductoisomerase (NADP(+)) (EC 1.1.1.86); ketol-acid reductoisomerase [NAD(P)(+)] (EC 1.1.1.383). Genes: ilvC (BKA02_002230, A0A7Y9EY18)
  (2R)-2,3-dihydroxy-3-methylbutanoate + NADP(+) = (2S)-2-acetolactate + NADPH + H(+) [RHEA:22068]
  (2R,3R)-2,3-dihydroxy-3-methylpentanoate + NADP(+) = (S)-2-ethyl-2-hydroxy-3-oxobutanoate + NADPH + H(+) [RHEA:13493]
Step 3 of 4: dihydroxy-acid dehydratase (EC 4.2.1.9). Genes: ilvD (BKA02_002227, A0A7Y9EWD3)
  (2R)-2,3-dihydroxy-3-methylbutanoate = 3-methyl-2-oxobutanoate + H2O [RHEA:24809]
  (2R,3R)-2,3-dihydroxy-3-methylpentanoate = (S)-3-methyl-2-oxopentanoate + H2O [RHEA:27694]
Step 4 of 4: branched-chain-amino-acid transaminase (EC 2.6.1.42). Genes: BKA02_002238 (A0A7Y9EWD1)
  L-isoleucine + 2-oxoglutarate = (S)-3-methyl-2-oxopentanoate + L-glutamate [RHEA:24801]
  L-valine + 2-oxoglutarate = 3-methyl-2-oxobutanoate + L-glutamate [RHEA:24813]
  L-leucine + 2-oxoglutarate = 4-methyl-2-oxopentanoate + L-glutamate [RHEA:18321]
